Lipopolysaccharide Biosynthesis / Recycling in Idiomarina atlantica MCCC 1A10513
Subsystem of EMBL GEMs Idiomarina atlantica MCCC 1A10513, a genome-scale metabolic model of Idiomarina atlantica MCCC 1A10513. It holds 50 reactions and 24 genes.
The model file names no subsystems; reactions are grouped by the subsystem or pathway that their identifiers have in BiGG, VMH, KEGG or MetaCyc, so a group may be only a fragment of its pathway.

1. KDO(2)-lipid IV A transport via ABC system (periplasm to extracellular)
   ATP [cytosol] + H2O [cytosol] + KDO(2)-lipid IV(A) [periplasm] -> ADP [cytosol] + H+ [cytosol] + Phosphate [cytosol] + KDO(2)-lipid IV(A) [extracellular space]
   Genes: WP_034731271.1 and WP_034731274.1 and WP_034732183.1 and WP_081909757.1 and WP_081909784.1

2. 3-deoxy -D-manno-octulosonic -acid 8-phosphate synthase, EC 2.5.1.55
   D-Arabinose 5-phosphate + H2O + Phosphoenolpyruvate -> 3-Deoxy-D-manno-octulosonate 8-phosphate + Phosphate  (cytosol)
   Genes: WP_051986669.1

3. 3-deoxy-manno-octulosonate-8-phosphatase, EC 3.1.3.45
   H2O + 3-Deoxy-D-manno-octulosonate 8-phosphate -> 3-Deoxy-D-manno-2-octulosonate + Phosphate  (cytosol)
   Genes: WP_034731790.1

4. 3-deoxy-manno-octulosonate cytidylyltransferase, EC 2.7.7.38
   CTP + 3-Deoxy-D-manno-2-octulosonate -> CMP-3-deoxy-D-manno-octulosonate + Diphosphate  (cytosol)
   Genes: WP_034730074.1

5. 3-deoxy-D-manno-octulosonic acid transferase, EC 2.4.99.12
   CMP-3-deoxy-D-manno-octulosonate + 2,3,2'3'-Tetrakis(beta-hydroxymyristoyl)-D-glucosaminyl-1,6-beta-D-glucosamine 1,4'-bisphosphate -> CMP + H+ + KDO-lipid IV(A)  (cytosol)
   Genes: WP_034732235.1

6. 3-deoxy-D-manno-octulosonic acid transferase, EC 2.4.99.13
   CMP-3-deoxy-D-manno-octulosonate + KDO-lipid IV(A) -> CMP + H+ + KDO(2)-lipid IV(A)  (cytosol)
   Genes: WP_034732235.1

7. Endotoxin Synthesis (lauroyl transferase), EC 2.3.1.241
   Dodecanoyl-ACP (n-C12:0ACP) + KDO(2)-lipid IV(A) -> Acyl carrier protein + KDO(2)-lipid IV(A) with laurate  (cytosol)
   Genes: WP_034732318.1

8. UDP-N-acetylglucosamine acyltransferase, EC 2.3.1.129
   (R)-3-Hydroxytetradecanoyl-[acyl-carrier protein] + UDP-N-acetyl-D-glucosamine <-> Acyl carrier protein + UDP-3-O-(3-hydroxytetradecanoyl)-N-acetylglucosamine  (cytosol)
   Genes: WP_034729091.1 or (WP_034729091.1 and WP_034729271.1)

9. UDP-3-O-acetylglucosamine deacetylase, EC 3.5.1.108
   H2O + UDP-3-O-(3-hydroxytetradecanoyl)-N-acetylglucosamine -> Acetate + UDP-3-O-(3-hydroxytetradecanoyl)-D-glucosamine  (cytosol)
   Genes: WP_034731354.1

10. UDP-3-O-(3-hydroxymyristoyl)glucosamine acyltransferase, EC 2.3.1.191
   (R)-3-Hydroxytetradecanoyl-[acyl-carrier protein] + UDP-3-O-(3-hydroxytetradecanoyl)-D-glucosamine -> Acyl carrier protein + H+ + UDP-2,3-bis(3-hydroxytetradecanoyl)glucosamine  (cytosol)
   Genes: WP_034729086.1

11. Lipid A disaccaride synthase, EC 2.4.1.182
   2,3-Bis(3-hydroxytetradecanoyl)-beta-D-glucosaminyl 1-phosphate + UDP-2,3-bis(3-hydroxytetradecanoyl)glucosamine -> H+ + Lipid A Disaccharide + UDP  (cytosol)
   Genes: WP_034729094.1

12. Tetraacyldisaccharide 4'kinase, EC 2.7.1.130
   ATP + Lipid A Disaccharide -> ADP + H+ + 2,3,2'3'-Tetrakis(beta-hydroxymyristoyl)-D-glucosaminyl-1,6-beta-D-glucosamine 1,4'-bisphosphate  (cytosol)
   Genes: WP_034730080.1

13. UDP-sugar hydrolase, EC 3.6.1.54
   H2O + UDP-2,3-bis(3-hydroxytetradecanoyl)glucosamine -> 2 H+ + 2,3-Bis(3-hydroxytetradecanoyl)-beta-D-glucosaminyl 1-phosphate + UMP  (cytosol)
   Genes: WP_034733186.1 or WP_051986557.1

14. Endotoxin Synthesis (myristoyl transferase), EC 2.3.1.243
   KDO(2)-lipid IV(A) with laurate + Myristoyl-ACP (n-C14:0ACP) -> Acyl carrier protein + KDO(2)-lipid (A)  (cytosol)

15. Heptosyltransferase I (LPS core synthesis), EC 2.4
   ADP-L-glycero-D-manno-heptose + KDO(2)-lipid (A) -> ADP + H+ + Heptosyl-kdo2-lipidA  (cytosol)

16. Heptosyltransferase II (LPS core synthesis), EC 2
   ADP-L-glycero-D-manno-heptose + Heptosyl-kdo2-lipidA -> ADP + H+ + Heptosyl-heptosyl-kdo2-lipidA  (cytosol)

17. LPS heptose kinase I (LPS core synthesis)
   ATP + Heptosyl-heptosyl-kdo2-lipidA -> ADP + H+ + Phospho-heptosyl-heptosyl-kdo2-lipidA  (cytosol)

18. Heptosyltransferase III (LPS core synthesis)
   ADP-L-glycero-D-manno-heptose + Phospho-heptosyl-heptosyl-kdo2-lipidA -> ADP + H+ + Heptosyl-phospho-heptosyl-heptosyl-kdo2-lipidA  (cytosol)

19. LPS heptose kinase II (LPS core synthesis)
   ATP + Heptosyl-phospho-heptosyl-heptosyl-kdo2-lipidA -> ADP + H+ + Phospho-heptosyl-phospho-heptosyl-heptosyl-kdo2-lipidA  (cytosol)

20. 3-deoxy-D-manno-octulosonic acid transferase III (LPS core biosynthesis)
   CMP-3-deoxy-D-manno-octulosonate + Phospho-heptosyl-phospho-heptosyl-heptosyl-kdo2-lipidA -> CMP + H+ + Kdo-phospho-heptosyl-phospho-heptosyl-heptosyl-kdo2-lipidA  (cytosol)

21. Rhamnosyltransferase I (LPS core biosynthesis)
   DTDP-L-rhamnose + Kdo-phospho-heptosyl-phospho-heptosyl-heptosyl-kdo2-lipidA -> DTDP + H+ + Inner core oligosaccharide lipid A (E coli)  (cytosol)

22. Glucosyltransferase I (LPS core synthesis)
   Inner core oligosaccharide lipid A (E coli) + UDPglucose -> Glucosyl-inner core oligosaccharide lipid A + H+ + UDP  (cytosol)

23. Galactosyltransferase I (LPS core synthesis)
   Glucosyl-inner core oligosaccharide lipid A + UDPglucose -> Galactosyl-glucosyl-inner core oligosaccharide lipid A + H+ + UDP  (cytosol)
   Genes: WP_034731683.1

24. Glucosyltransferase II (LPS core synthesis)
   Galactosyl-glucosyl-inner core oligosaccharide lipid A + UDPglucose -> Glucosyl-galactosyl-glucosyl-inner core oligosaccharide lipid A + H+ + UDP  (cytosol)

25. Glucosyltransferase III (LPS core synthesis)
   Glucosyl-galactosyl-glucosyl-inner core oligosaccharide lipid A + UDPglucose -> Glucosyl-glucosyl-galactosyl-glucosyl-inner core oligosaccharide lipid A + H+ + UDP  (cytosol)

26. Heptosyltransferase IV (LPS core synthesis), EC 2.4.1.56
   ADP-L-glycero-D-manno-heptose + Glucosyl-glucosyl-galactosyl-glucosyl-inner core oligosaccharide lipid A -> ADP + Core oligosaccharide lipid A + H+  (cytosol)

27. Core oligosaccharide lipid A transport via ABC system (periplasm)
   ATP [cytosol] + Core oligosaccharide lipid A [cytosol] + H2O [cytosol] -> ADP [cytosol] + H+ [cytosol] + Phosphate [cytosol] + Core oligosaccharide lipid A [periplasm]
   Genes: WP_034730081.1

28. Core oligosaccharide lipid A transport via ABC system (periplasm to extracellular)
   ATP [cytosol] + H2O [cytosol] + Core oligosaccharide lipid A [periplasm] -> ADP [cytosol] + H+ [cytosol] + Phosphate [cytosol] + Core oligosaccharide lipid A [extracellular space]
   Genes: WP_034731271.1 and WP_034731274.1 and WP_034732183.1 and WP_081909757.1 and WP_081909784.1

29. O16 anitgen (x4) ligase (periplasm)
   Core oligosaccharide lipid A + (O16 antigen)x4 undecaprenyl diphosphate -> H+ + (O16 antigen)x4 core oligosaccharide lipid A + Undecaprenyl diphosphate  (periplasm)

30. O16 antigen (x4) core oligosaccharide lipid A transport via ABC system (periplasm to extracellular)
   ATP [cytosol] + H2O [cytosol] + (O16 antigen)x4 core oligosaccharide lipid A [periplasm] -> ADP [cytosol] + H+ [cytosol] + Phosphate [cytosol] + (O16 antigen)x4 core oligosaccharide lipid A [extracellular space]
   Genes: WP_034731271.1 and WP_034731274.1 and WP_034732183.1 and WP_081909757.1 and WP_081909784.1

31. Lipid A transport via ABC system (periplasm)
   ATP [cytosol] + H2O [cytosol] + KDO(2)-lipid (A) [cytosol] -> ADP [cytosol] + H+ [cytosol] + Phosphate [cytosol] + KDO(2)-lipid (A) [periplasm]
   Genes: WP_034730081.1 or WP_081909706.1

32. Lipid A transport via ABC system (periplasm to extracellular)
   ATP [cytosol] + H2O [cytosol] + KDO(2)-lipid (A) [periplasm] -> ADP [cytosol] + H+ [cytosol] + Phosphate [cytosol] + KDO(2)-lipid (A) [extracellular space]
   Genes: WP_034731271.1 and WP_034731274.1 and WP_034732183.1 and WP_081909757.1 and WP_081909784.1

33. Endotoxin Synthesis (palmitoleoyl ACP)
   Cis-hexadec-9-enoyl-[acyl-carrier protein] (n-C16:1) + KDO(2)-lipid IV(A) -> Acyl carrier protein + KDO(2)-lipid IV(A) with palmitoleoyl  (cytosol)
   Genes: WP_034732318.1

34. Endotoxin Synthesis (myristoyl transferase)
   KDO(2)-lipid IV(A) with palmitoleoyl + Myristoyl-ACP (n-C14:0ACP) -> Acyl carrier protein + Cold adapted KDO(2)-lipid (A)  (cytosol)

35. Lipid (cold) A transport via ABC system (periplasm)
   ATP [cytosol] + H2O [cytosol] + Cold adapted KDO(2)-lipid (A) [cytosol] -> ADP [cytosol] + H+ [cytosol] + Phosphate [cytosol] + Cold adapted KDO(2)-lipid (A) [periplasm]
   Genes: WP_034730081.1

36. Cold lipid A transport via ABC system (periplasm to extracellular)
   ATP [cytosol] + H2O [cytosol] + Cold adapted KDO(2)-lipid (A) [periplasm] -> ADP [cytosol] + H+ [cytosol] + Phosphate [cytosol] + Cold adapted KDO(2)-lipid (A) [extracellular space]
   Genes: WP_034731271.1 and WP_034731274.1 and WP_034732183.1 and WP_081909757.1 and WP_081909784.1

37. Rhamanosyl-N-acetylglucosamyl-undecaprenyl diphosphate O-acetyltransferase (LPS O16 antigen biosynthesis)
   Acetyl-CoA + Rhamanosyl-N-acetylglucosamyl-undecaprenyl diphosphate -> O-acetyl-rhamanosyl-N-acetylglucosamyl-undecaprenyl diphosphate + CoA  (cytosol)

38. Glucosyltransferase I (LPS O16 antigen biosynthesis)
   O-acetyl-rhamanosyl-N-acetylglucosamyl-undecaprenyl diphosphate + UDPglucose -> Glucosyl-O-acetyl-rhamanosyl-N-acetylglucosamyl-undecaprenyl diphosphate + H+ + UDP  (cytosol)

39. Galactofuranosyltransferase (LPS O16 antigen biosynthesis)
   Glucosyl-O-acetyl-rhamanosyl-N-acetylglucosamyl-undecaprenyl diphosphate + UDP-D-galacto-1,4-furanose -> Galactofuranosyl-glucosyl-O-acetyl-rhamanosyl-N-acetylglucosamyl-undecaprenyl diphosphate + H+ + UDP  (cytosol)

40. Glucosyltransferase II (LPS O16 antigen biosynthesis)
   Galactofuranosyl-glucosyl-O-acetyl-rhamanosyl-N-acetylglucosamyl-undecaprenyl diphosphate + UDPglucose -> H+ + O16 antigen undecaprenyl diphosphate + UDP  (cytosol)

41. O16 antigen (flippase, cytoplasm to periplasm)
   O16 antigen undecaprenyl diphosphate [cytosol] -> O16 antigen undecaprenyl diphosphate [periplasm]

42. O16 antigen polymerase (periplasm)
   2 O16 antigen undecaprenyl diphosphate -> H+ + (O16 antigen)x2 undecaprenyl diphosphate + Undecaprenyl diphosphate  (periplasm)

43. O16 antigen polymerase (periplasm)
   (O16 antigen)x2 undecaprenyl diphosphate + O16 antigen undecaprenyl diphosphate -> H+ + (O16 antigen)x3 undecaprenyl diphosphate + Undecaprenyl diphosphate  (periplasm)

44. O16 antigen polymerase (periplasm)
   (O16 antigen)x3 undecaprenyl diphosphate + O16 antigen undecaprenyl diphosphate -> H+ + (O16 antigen)x4 undecaprenyl diphosphate + Undecaprenyl diphosphate  (periplasm)

45. Sedoheptulose 7-phosphate isomerase, EC 5.3.1.28
   Sedoheptulose 7-phosphate -> D-Glycero-D-manno-heptose 7-phosphate  (cytosol)
   Genes: WP_034731312.1 or WP_034733808.1

46. D-glycero-D-manno-heptose 7-phosphate kinase
   ATP + D-Glycero-D-manno-heptose 7-phosphate -> ADP + D-Glycero-D-manno-heptose 1,7-bisphosphate + H+  (cytosol)
   Genes: WP_034733247.1

47. D-glycero-D-manno-heptose 1,7-bisphosphate phosphatase
   D-Glycero-D-manno-heptose 1,7-bisphosphate + H2O -> D-Glycero-D-manno-heptose 1-phosphate + Phosphate  (cytosol)

48. D-glycero-D-manno-hepose 1-phosphate adenyltransferase, EC 2.7.7.70
   ATP + D-Glycero-D-manno-heptose 1-phosphate + H+ -> ADP-D-glycero-D-manno-heptose + Diphosphate  (cytosol)
   Genes: WP_034733247.1

49. ADP-D-glycero-D-manno-heptose epimerase, EC 5.1.3.20
   ADP-D-glycero-D-manno-heptose -> ADP-L-glycero-D-manno-heptose  (cytosol)

50. Undecaprenyl phosphate transport (cytoplasm to periplasm)
   Undecaprenyl phosphate [periplasm] -> Undecaprenyl phosphate [cytosol]

Genes: WP_034731271.1, WP_034731274.1, WP_034732183.1, WP_081909757.1, WP_081909784.1, WP_034730081.1, WP_034732318.1, WP_034731683.1, WP_034733247.1, WP_034730074.1, WP_034731790.1, WP_051986669.1, WP_081909706.1, WP_034729094.1, WP_034732235.1, WP_034731312.1, WP_034733808.1, WP_034730080.1, WP_034729086.1, WP_034729091.1, WP_034729271.1, WP_034731354.1, WP_034733186.1, WP_051986557.1